Pathway: Penicillin and cephalosporin biosynthesis - Gemella haemolysans
KEGG pathway gha00311
Organism: Gemella haemolysans (Prokaryotes > Bacteria > Bacilli > Gemella)
The steps and any description are KEGG's general ones. This genome's genes are matched to them by orthology.
Only part of this genome's gene assignments is listed here.
Class: Metabolism > Biosynthesis of other secondary metabolites

[Reactions]
Cephalosporin C => Deacetylcephalosporin C. Cephalosporin C + H2O <=> Deacetylcephalosporin C + Acetate (R03062, EC 3.1.1.41). Catalysed by cephalosporin-C deacetylase: cah (NCTC10459_01321), NCTC10459_01322.
Penicillin => 6-Aminopenicillanate. Penicillin + H2O <=> Carboxylate + 6-Aminopenicillanate (R02170, EC 3.5.1.11). Catalysed by penicillin G amidase: acyII (NCTC10459_00275).
Penicillin => Penicilloic acid. Penicillin + H2O <=> Penicilloic acid (R06363, EC 3.5.2.6). Catalysed by beta-lactamase class A: NCTC10459_00409.
